Serine biosynthesis in Martelella mediterranea DSM 17316 MACL11

Genome GCF_002043005.1 (Alphaproteobacteria); 4 of 4 orthologous groups present.

- SerA, Phosphoglycerate dehydrogenase (COG0111; EC 1.1.1.95): Mame_RS02830 (WP_018066237.1, 337 aa), Mame_RS06540 (WP_033410301.1, 319 aa), Mame_RS07835 (WP_018067369.1, 311 aa), Mame_RS12210 (WP_018063643.1, 531 aa), Mame_RS22990 (WP_018063892.1, 82 aa), Mame_RS23140 (WP_018063925.1, 216 aa), Mame_RS23420 (WP_026173338.1, 336 aa)
- SerC, Phosphoserine aminotransferase (COG1932; EC 2.6.1.52): Mame_RS12200 (WP_018063645.1, 392 aa)
- SerB, Phosphoserine phosphatase (COG0560; EC 3.1.3.3): Mame_RS13670 (WP_018063039.1, 295 aa)
- GlyA, Glycine/serine hydroxymethyltransferase (COG0112; EC 2.1.2.1): Mame_RS18075 (WP_018067663.1, 434 aa)
